EMBL GEMs Pseudarcicella hirudinis E92 LMG 26720 CCM 7988: Transport
Organism: Pseudarcicella hirudinis E92 LMG 26720 CCM 7988
49 reactions and 27 genes.
The model file names no subsystems; reactions are grouped by the subsystem or pathway that their identifiers have in BiGG, VMH, KEGG or MetaCyc, so a group may be only a fragment of its pathway.

1. 2 Phosphoglycolate transport inout via proton symport
   H+ [extracellular space] + 2-Phosphoglycolate [extracellular space] <=> 2-Phosphoglycolate [cytosol] + H+ [cytosol]

2. L arabinitol transport via passive diffusion
   L Arabinitol [extracellular space] <=> L Arabinitol [cytosol]

3. Acetoin transport via ABC system
   ATP [cytosol] + H2O [cytosol] + R Acetoin [extracellular space] => ADP [cytosol] + H+ [cytosol] + Phosphate [cytosol] + R Acetoin [cytosol]

4. L-arabinose transport via proton symport
   L-Arabinose [extracellular space] + H+ [extracellular space] <=> L-Arabinose [cytosol] + H+ [cytosol]
   Genes: WP_092017483.1

5. L asparagine reversible transport via proton symport
   L-Asparagine [extracellular space] + H+ [extracellular space] <=> L-Asparagine [cytosol] + H+ [cytosol]

6. Cadmium transport out via ABC system, EC 3.6.3.46
   ATP [cytosol] + Cadmium [cytosol] + H2O [cytosol] => ADP [cytosol] + H+ [cytosol] + Phosphate [cytosol] + Cadmium [extracellular space]
   Genes: WP_092017048.1

7. Citrate transport in via Zn complex
   Citrate [extracellular space] + H+ [extracellular space] + Zinc [extracellular space] => Citrate [cytosol] + H+ [cytosol] + Zinc [cytosol]

8. Cobalt (Co+2) transport via diffusion (extracellular to cytoplasm)
   Co2+ [cytosol] <=> Co2+ [extracellular space]
   Genes: WP_092015941.1

9. Copper export via ATPase, EC 3.6.3.4
   ATP [cytosol] + Cu2+ [cytosol] + H2O [cytosol] => ADP [cytosol] + H+ [cytosol] + Phosphate [cytosol] + Cu2+ [extracellular space]
   Genes: WP_092011083.1

10. Cytidine transport in via proton symport
   Cytidine [extracellular space] + H+ [extracellular space] => Cytidine [cytosol] + H+ [cytosol]
   Genes: WP_092012561.1

11. Diacetyl transport out via proton antiport
   H+ [extracellular space] + Diacetyl [cytosol] => H+ [cytosol] + Diacetyl [extracellular space]

12. Dodecanoate transport via proton symport
   Dodecanoate (n-C12:0) [periplasm] + H+ [periplasm] => Dodecanoate (n-C12:0) [cytosol] + H+ [cytosol]
   Genes: WP_092019621.1

13. Ethanolamine transport inout via proton symport
   Ethanolamine [extracellular space] + H+ [extracellular space] => Ethanolamine [cytosol] + H+ [cytosol]
   Genes: WP_092019430.1

14. Iron (II) transport via ABC system
   ATP [cytosol] + H2O [cytosol] + Fe2+ [extracellular space] => ADP [cytosol] + Fe2+ [cytosol] + H+ [cytosol] + Phosphate [cytosol]
   Genes: WP_092019126.1

15. Iron  III  dicitrate transport via ABC system
   ATP [cytosol] + H2O [cytosol] + 2 Citrate [extracellular space] + Fe3+ [extracellular space] => ADP [cytosol] + 2 Citrate [cytosol] + Fe3+ [cytosol] + H+ [cytosol] + Phosphate [cytosol]
   Genes: WP_092012602.1

16. D-fructose transport in via proton symport (periplasm)
   D-Fructose [periplasm] + H+ [periplasm] => D-Fructose [cytosol] + H+ [cytosol]
   Genes: WP_092015204.1

17. Fumarate reversible transport via symport
   Fumarate [extracellular space] + H+ [extracellular space] <=> Fumarate [cytosol] + H+ [cytosol]
   Genes: WP_092011198.1

18. D galactose transport in via proton symport
   D-Galactose [extracellular space] + H+ [extracellular space] => D-Galactose [cytosol] + H+ [cytosol]
   Genes: WP_092012989.1 or WP_092017483.1

19. D-galacturonate transport via proton symport, reversible
   D-Galacturonate [extracellular space] + H+ [extracellular space] <=> D-Galacturonate [cytosol] + H+ [cytosol]
   Genes: WP_092017959.1 or WP_092018924.1 or WP_092019253.1

20. D gluconate transport via proton symport
   H+ [extracellular space] + D Gluconate [extracellular space] => H+ [cytosol] + D Gluconate [cytosol]

21. D-gluconate transport via proton symport, reversible
   D-Gluconate [extracellular space] + H+ [extracellular space] <=> D-Gluconate [cytosol] + H+ [cytosol]
   Genes: WP_092018097.1 or WP_092018942.1

22. D-glucuronate transport via proton symport, reversible
   D-Glucuronate [extracellular space] + H+ [extracellular space] <=> D-Glucuronate [cytosol] + H+ [cytosol]
   Genes: WP_092017959.1 or WP_092018924.1 or WP_092019253.1

23. L glutamate transport via proton symport  reversible
   L-Glutamate [extracellular space] + H+ [extracellular space] <=> L-Glutamate [cytosol] + H+ [cytosol]
   Genes: WP_092019196.1

24. Na+/glutamate symport
   L-Glutamate [extracellular space] + Sodium [extracellular space] => L-Glutamate [cytosol] + Sodium [cytosol]
   Genes: WP_092019196.1

25. Glycerol 3 phosphate transport in via proton symport
   Glycerol 3-phosphate [extracellular space] + H+ [extracellular space] => Glycerol 3-phosphate [cytosol] + H+ [cytosol]
   Genes: WP_092017959.1

26. Glycerol transport via uniport (facilitated diffusion)
   Glycerol [extracellular space] => Glycerol [cytosol]
   Genes: WP_092018673.1

27. Hexadecanoate transport via proton symport
   H+ [periplasm] + Hexadecanoate (n-C16:0) [periplasm] => H+ [cytosol] + Hexadecanoate (n-C16:0) [cytosol]
   Genes: WP_092018617.1

28. Inositol transport in via proton symport
   H+ [extracellular space] + Myo-Inositol [extracellular space] <=> H+ [cytosol] + Myo-Inositol [cytosol]

29. Potassium transport via uniport (facilitated diffusion)
   Potassium [extracellular space] => Potassium [cytosol]
   Genes: WP_092019450.1

30. Lactose transport via PEP:Pyr PTS
   Phosphoenolpyruvate [cytosol] + Lactose [extracellular space] => Pyruvate [cytosol] + Lactose-6-phosphate [cytosol]

31. L lysine transport out via proton antiport reversible
   L-Lysine [cytosol] + H+ [extracellular space] => H+ [cytosol] + L-Lysine [extracellular space]
   Genes: WP_092013649.1

32. L malate reversible transport via proton symport
   H+ [extracellular space] + L-Malate [extracellular space] <=> H+ [cytosol] + L-Malate [cytosol]
   Genes: WP_092011198.1

33. Malate transport via diffusion (periplasm to cytosol)
   H+ [periplasm] + L-Malate [periplasm] <=> H+ [cytosol] + L-Malate [cytosol]

34. MALTHPabc
   ATP [cytosol] + H2O [cytosol] + Maltoheptaose [extracellular space] => ADP [cytosol] + H+ [cytosol] + Maltoheptaose [cytosol] + Phosphate [cytosol]

35. Mannotetraose transport via ABC transporter
   ATP [cytosol] + H2O [cytosol] + Mannotetraose [extracellular space] => ADP [cytosol] + H+ [cytosol] + Phosphate [cytosol] + Mannotetraose [cytosol]

36. Magnesium transport in/out via permease (no H+)
   Magnesium [extracellular space] => Magnesium [cytosol]
   Genes: WP_092010486.1 or WP_092015941.1

37. Manganese transport in via proton symport
   H+ [extracellular space] + Mn2+ [extracellular space] => H+ [cytosol] + Mn2+ [cytosol]
   Genes: WP_092014077.1

38. Sodium proton antiporter (H:NA is 2)
   Sodium [cytosol] + 2 H+ [extracellular space] => 2 H+ [cytosol] + Sodium [extracellular space]
   Genes: WP_092019357.1

39. Nickel transport via ABC system, EC 3.6.3.24
   ATP [cytosol] + H2O [cytosol] + Nickel [extracellular space] => ADP [cytosol] + H+ [cytosol] + Nickel [cytosol] + Phosphate [cytosol]

40. Octadecanoate transport via proton symport
   H+ [periplasm] + Octadecanoate (n-C18:0) [periplasm] => H+ [cytosol] + Octadecanoate (n-C18:0) [cytosol]

41. Octadecenoate transport via proton symport
   H+ [periplasm] + Octadecenoate (n-C18:1) [periplasm] => H+ [cytosol] + Octadecenoate (n-C18:1) [cytosol]

42. Inorganic diphosphatase (sodium translocation)
   H2O [cytosol] + Sodium [cytosol] + Diphosphate [cytosol] => H+ [cytosol] + 2 Phosphate [cytosol] + Sodium [extracellular space]
   Genes: WP_092017883.1

43. Raffinose transport in via proton symport
   H+ [extracellular space] + Raffinose [extracellular space] => H+ [cytosol] + Raffinose [cytosol]

44. Sulfur diffusion
   Sulfur [extracellular space] <=> Sulfur [cytosol]
   Genes: none (spontaneous)

45. Thymidine transport in via proton symport
   H+ [extracellular space] + Thymidine [extracellular space] => H+ [cytosol] + Thymidine [cytosol]
   Genes: WP_092012561.1

46. Tetradecanoate transport via proton symport
   H+ [periplasm] + Tetradecanoate (n-C14:0) [periplasm] => H+ [cytosol] + Tetradecanoate (n-C14:0) [cytosol]
   Genes: WP_092019621.1

47. Urate permease
   H+ [extracellular space] + Urate [extracellular space] <=> H+ [cytosol] + Urate [cytosol]

48. Oligo-xylan ABC transport
   ATP [cytosol] + H2O [cytosol] + Xylan (4 backbone units, 1 glcur side chain) [extracellular space] => ADP [cytosol] + H+ [cytosol] + Phosphate [cytosol] + Xylan (4 backbone units, 1 glcur side chain) [cytosol]

49. D-xylose transport in via proton symport
   H+ [extracellular space] + D-Xylose [extracellular space] => H+ [cytosol] + D-Xylose [cytosol]
   Genes: WP_092013067.1 or WP_092017483.1

Genes: WP_092017483.1, WP_092017048.1, WP_092015941.1, WP_092011083.1, WP_092012561.1, WP_092019621.1, WP_092019430.1, WP_092019126.1, WP_092012602.1, WP_092015204.1, WP_092011198.1, WP_092012989.1, WP_092017959.1, WP_092018924.1, WP_092019253.1, WP_092018097.1, WP_092018942.1, WP_092019196.1, WP_092018673.1, WP_092018617.1, WP_092019450.1, WP_092013649.1, WP_092010486.1, WP_092014077.1, WP_092019357.1, WP_092017883.1, WP_092013067.1